Fe-Mo cofactor biosynthesis in Prosthecochloris marina

Class: Cofactor biosynthesis. Proteins placed by automatic annotation (unreviewed entries).

Other members. Genes: nifE (CR164_10300, A0A317T486), CR164_06360 (A0A317T5Y2), CR164_10310 (A0A317T7G1), CR164_00825 (A0A317T8U4)
